Organism: Triticum dicoccoides

Inferred computationally, by protein orthology, from the curated rice pathway; names of forms and residue numbers follow that pathway's proteins.

Steps in order:

Step 1: geranylgeranyl-chlorophyll a+NADPH->dihydrogeranylgeranyl-chlorophyll a+NADP+
geranylgeranyl-chlorophyll a + NADPH => dihydrogeranylgeranyl-chlorophyll a + NADP+
Takes place in: plastid stroma
Catalysed by: Homologues of geranylgeranyl reductase (LOC_OS02G51080.1)
Where:
  Homologues of geranylgeranyl reductase (LOC_OS02G51080.1) = any of LOC119325740, LOC119317865
Next: step 2

Step 2: dihydrogeranylgeranyl-chlorophyll a+NADPH->tetrahydrogeranylgeranyl-chlorophyll a+NADP+
dihydrogeranylgeranyl-chlorophyll a + NADPH => tetrahydrogeranylgeranyl-chlorophyll a + NADP+
Takes place in: plastid stroma
Catalysed by: Homologues of geranylgeranyl reductase (LOC_OS02G51080.1)
Next: step 3

Step 3: tetrahydrogeranylgeranyl-chlorophyll a+NADPH->chlorophyll a+NADP+
tetrahydrogeranylgeranyl-chlorophyll a + NADPH => chlorophyll a + NADP+
Takes place in: plastid stroma
Catalysed by: Homologues of geranylgeranyl reductase (LOC_OS02G51080.1)

Genes (2): LOC119317865, LOC119325740

Pathway: Chlorophyll a biosynthesis II
Plant Reactome R-TDI-1119605; GO: chlorophyll biosynthetic process (GO:0015995)

Parent pathway: Cofactor biosyntheses